Minicystis-rosea (paromita98/RECONSTRUCTION-OF-GENOME-SCALE-METABOLIC-MODEL): heme b biosynthesis I (aerobic)
Organism: Minicystis rosea
4 reactions and 1 gene.

reaction | equation | compartment | EC | gene rule | PMID
Uroporphyrinogen-III carboxy-lyase | 4 H+ + UroporphyrinogenIII → 4 CO2 + CoproporphyrinogenIII | cytosol | 4.1.1.37 | NZ_CP016211_1_10454961_10455983 | -
Coproporphyrinogen:oxygen oxidoreductase(decarboxylating) | 2 H+ + O2 + CoproporphyrinogenIII → 2 CO2 + 2 H2O + ProtoporphyrinogenIX | cytosol | 1.3.3.3 | - | -
coproporphyrinogen oxidase | 2 H+ + 2 O2 + CoproporphyrinogenIII → 2 CO2 + 2 H2O2 + ProtoporphyrinogenIX | cytosol | 1.3.3.3 | - | -
Uroporphyrinogen I carboxy-lyase | 4 H+ + UroporphyrinogenI → 4 CO2 + CoproporphyrinogenI | cytosol | 4.1.1.37 | NZ_CP016211_1_10454961_10455983 | -